A KEGG organism pathway
Organism: Gigantopelta aegis (peltospirid snail) (Eukaryotes > Animals > other Protostomes > Mollusks)
Derived from the reference map by orthology, which does not show that the pathway is active here.

Interactions and regulation (reference wiring, genes placed by orthology)
- 121379261 [ANK2] binds 121371112 [SPTBN1_4_5]/121371658 [SPTBN1_4_5]/121383336 [SPTAN].
- 121369386 [PAK1]/121369387 [PAK1] activates 121369732 [CDC42] group (121369732 [CDC42], 121371137 [CDC42], 121371982 [CDC42], 121372281 [CDC42], 121390157 [CDC42], 121390677 [CDC42]) and 121372280 [RAC1] group (121372280 [RAC1], 121374565 [RAC1], 121384315 [RAC1], 121390209 [RAC1], 121392061 [RAC1]).
- 121388527 [PLCG1]/121388579 [PLCG1]/121391162 [PLCG1] activates D-myo-Inositol 1,4,5-trisphosphate.
- 121372588 [AF6] activates 121383738 [RAP1B].
- 121378901 [RAPGEF2] activates 121383738 [RAP1B].
- 121378126 [L1CAM] binds 121378126 [L1CAM].
- 121378126 [L1CAM] activates 121385852 [FGFR1] group (121385852 [FGFR1], 121386032 [FGFR1], 121386653 [FGFR1], 121386776 [FGFR1], 121390303 [FGFR1]) and 121379261 [ANK2].
- 121382879 [SLIT2] binds 121386187 [ROBO2].
- 121386187 [ROBO2] activates 121367427 [SRGAP] and 121382632 [ABL1].
- 121386187 [ROBO2] inhibits 121371216 [AKT].
- 121382632 [ABL1] inhibits 121381587 [CTNNB1]/121387430 [CTNNB1] by phosphorylation.
- 121367427 [SRGAP] inhibits 121369732 [CDC42] group and 121368415 [RHOA] group (121368415 [RHOA], 121369404 [RHOA], 121369405 [RHOA], 121372553 [RHOA], 121380761 [RHOA], 121380762 [RHOA]).
- 121371216 [AKT] inhibits 121385789 [GSK3B] by phosphorylation.
- 121385789 [GSK3B] inhibits 121381587 [CTNNB1]/121387430 [CTNNB1] by phosphorylation.
- 121367427 [SRGAP] inhibits the complex of 121378281 [MYH9s]/121379531 [MYH9s] + 121376167 [MYL12] group (121376167 [MYL12], 121377462 [MYL12], 121383204 [MYL9], 121385188 [MYL6]).
- The complex of 121368243 [WASL] + 121371880 [PAK4]/121369386 [PAK1]/121369387 [PAK1] activates 121373886 [ACTB_G1] group (121373886 [ACTB_G1], 121374108 [ACTB_G1], 121374109 [ACTB_G1], 121374110 [ACTB_G1], 121374111 [ACTB_G1], 121374286 [ACTB_G1], 121376475 [ACTB_G1], 121376515 [ACTB_G1], 121378579 [ACTB_G1], 121378761 [ACTB_G1], 121384432 [ACTB_G1]).
- 121374786 [EPB41L1_2_3] binds 121383336 [SPTAN].
- 121369732 [CDC42] group activates 121378192 [BAIAP2].
- 121378192 [BAIAP2] indirectly activates 121373886 [ACTB_G1] group.
- 121369308 [PXN] inhibits 121370928 [ARF6] group (121370928 [ARF6], 121372211 [ARF6], 121381041 [ARF6], 121382016 [ARF6]).
- 121370928 [ARF6] group activates 121372280 [RAC1] group.
- 121376524 [PTPRF] binds 121376524 [PTPRF].
- 121376524 [PTPRF] activates 121381325 [PPFIA] and the complex of 121379305 [CASKIN] + 121371158 [CASK].
- 121381325 [PPFIA] activates 121367958 [ERC1] and 121367457 [GRIP].
- 121386944 [NPHS1] binds 121386944 [NPHS1] and 121386935 [KIRREL].
- 121386935 [KIRREL] activates 121373371 [TJP1], 121369870 [NCK2], the complex of 121381637 [PARD3] + 121388266 [PARD6]/121391253 [PARD6] + 121390361 [PRKCI] and 121371158 [CASK].
- 121369870 [NCK2] indirectly activates 121368243 [WASL].
- 121368243 [WASL] indirectly activates 121383444 [ARPC5] group (121383444 [ARPC5], 121368060 [ARPC4], 121391613 [ARPC3], 121378550 [ARPC1A_B], 121391170 [ARPC1A_B], 121387384 [ACTR3], 121371250 [ACTR2], 121380616 [ARPC2]).
- 121383444 [ARPC5] group activates 121373886 [ACTB_G1] group.
- 121373371 [TJP1] indirectly activates 121367437 [AIP1].
- 121367437 [AIP1] activates 121373886 [ACTB_G1] group.
- 121386944 [NPHS1] activates 121373371 [TJP1], 121369870 [NCK2] and the complex of 121381637 [PARD3] + 121388266 [PARD6]/121391253 [PARD6] + 121390361 [PRKCI].
- 121386935 [KIRREL] binds 121386944 [NPHS1] and 121386935 [KIRREL].
- 121369404 [RHOA] group (121368415 [RHOA], 121369404 [RHOA], 121369405 [RHOA], 121372553 [RHOA], 121380761 [RHOA], 121380762 [RHOA], 121372280 [RAC1], 121374565 [RAC1], 121384315 [RAC1], 121390209 [RAC1], 121392061 [RAC1]) indirectly activates 121374936 [PTK2], 121369308 [PXN] and 121381125 [MYLK]/121387359 [MYLK].
- 121369404 [RHOA] group activates 121370337 [ACTN1_4].
- 121370337 [ACTN1_4] binds 121373886 [ACTB_G1] group.
- 121380057 [PRKCB] indirectly activates 121366960 [P38]/121369194 [P38], 121379983 [JNK] and 121368294 [ERK].
- 121382683 [DOK2] indirectly activates 121383352 [RASA1].
- 121386355 [CADM3] binds 121386355 [CADM3].
- 121386355 [CADM3] activates 121371158 [CASK], 121387468 [MPP6] and 121374786 [EPB41L1_2_3].
- 121387468 [MPP6] indirectly activates 121373886 [ACTB_G1] group.
- 121371158 [CASK] indirectly activates 121373886 [ACTB_G1] group.
- 121374786 [EPB41L1_2_3] indirectly activates 121373886 [ACTB_G1] group.
- 121372588 [AF6] activates 121374175 [LMO7], 121375002 [SSX2IP], 121370337 [ACTN1_4], 121379849 [SORBS1], 121381142 [VCL] and 121369732 [CDC42] group.
- 121375002 [SSX2IP] activates 121373886 [ACTB_G1] group.
- 121374175 [LMO7] activates 121373886 [ACTB_G1] group.
- 121370337 [ACTN1_4] activates 121373886 [ACTB_G1] group.
- 121369732 [CDC42] group indirectly activates 121383755 [IQGAP1].
- 121383738 [RAP1B] indirectly activates 121383755 [IQGAP1].
- 121379849 [SORBS1] activates 121373886 [ACTB_G1] group.
- 121381142 [VCL] activates 121373886 [ACTB_G1] group.
- 121388527 [PLCG1]/121388579 [PLCG1]/121391162 [PLCG1] indirectly activates Calcium cation.
- 121388527 [PLCG1]/121388579 [PLCG1]/121391162 [PLCG1] indirectly activates 121368294 [ERK].
- 121378824 [GRB2]/121378921 [GRB2] indirectly activates 121375619 [PIK3R1_2_3] group (121375619 [PIK3R1_2_3], 121375953 [PIK3R1_2_3], 121391250 [PIK3R1_2_3], 121389862 [PIK3CA_B_D], 121390371 [PIK3CA_B_D]).
- 121375619 [PIK3R1_2_3] group indirectly activates 121371216 [AKT].
- 121383461 [VAV] indirectly activates 121388527 [PLCG1]/121388579 [PLCG1]/121391162 [PLCG1].
- 121375619 [PIK3R1_2_3] group indirectly activates 121378389 [PDPK1].
- 121378389 [PDPK1] indirectly activates 121371216 [AKT].

Genes
- 121381125: myosin light chain kinase, smooth muscle-like isoform X1 [K00907; EC 2.7.11.18]
- 121387359: myosin light chain kinase, smooth muscle-like isoform X1 [K00907; EC 2.7.11.18]
- 121389862: LOW QUALITY PROTEIN: phosphatidylinositol 4,5-bisphosphate 3-kinase catalytic subunit alpha isoform-like [K00922; EC 2.7.1.153]
- 121390371: phosphatidylinositol 4,5-bisphosphate 3-kinase catalytic subunit beta isoform-like isoform X1 [K00922; EC 2.7.1.153]
- 121388527: 1-phosphatidylinositol 4,5-bisphosphate phosphodiesterase gamma-1-like [K01116; EC 3.1.4.11]
- 121388579: 1-phosphatidylinositol 4,5-bisphosphate phosphodiesterase gamma-1-like isoform X1 [K01116; EC 3.1.4.11]
- 121391162: LOW QUALITY PROTEIN: 1-phosphatidylinositol 4,5-bisphosphate phosphodiesterase gamma-1-like [K01116; EC 3.1.4.11]
- 121381587: LOW QUALITY PROTEIN: catenin beta-like [K02105]
- 121387430: catenin beta-like [K02105]
- 121375619: phosphatidylinositol 3-kinase regulatory subunit gamma-like [K02649]
- 121375953: phosphatidylinositol 3-kinase regulatory subunit alpha-like [K02649]
- 121391250: phosphatidylinositol 3-kinase regulatory subunit alpha-like [K02649]
- 121385789: glycogen synthase kinase-3 beta-like isoform X1 [K03083; EC 2.7.11.26]
- 121380421: TNF receptor-associated factor 6-like isoform X1 [K03175; EC 2.3.2.27]
- 121381637: partitioning defective protein 3 [K04237]
- 121383352: Ras GTPase-activating protein 1 [K04352]
- 121385852: fibroblast growth factor receptor homolog 1-like [K04362; EC 2.7.10.1]
- 121386032: fibroblast growth factor receptor 3-like [K04362; EC 2.7.10.1]
- 121386653: tyrosine kinase receptor Cad96Ca-like [K04362; EC 2.7.10.1]
- 121386776: fibroblast growth factor receptor 4-like [K04362; EC 2.7.10.1]
- 121390303: fibroblast growth factor receptor 3-like [K04362; EC 2.7.10.1]
- 121378824: growth factor receptor-bound protein 2-like [K04364]
- 121378921: growth factor receptor-bound protein 2-like [K04364]
- 121385651: dual specificity mitogen-activated protein kinase kinase 1-like isoform X1 [K04368; EC 2.7.12.2]
- 121368294: mitogen-activated protein kinase 1-like isoform X1 [K04371; EC 2.7.11.24]
- 121372280: rho-related protein rac1B-like [K04392]
- 121374565: ras-related C3 botulinum toxin substrate 1-like [K04392]
- 121384315: ras-related C3 botulinum toxin substrate 1-like [K04392]
- 121390209: LOW QUALITY PROTEIN: cell division control protein 42 homolog [K04392]
- 121392061: LOW QUALITY PROTEIN: ras-related protein ced-10-like [K04392]
- 121369732: LOW QUALITY PROTEIN: cell division control protein 42 homolog [K04393]
- 121371137: cdc42 homolog [K04393]
- 121371982: cell division control protein 42 homolog [K04393]
- 121372281: cdc42 homolog [K04393]
- 121390157: cell division control protein 42 homolog [K04393]
- 121390677: cell division control protein 42 homolog [K04393]
- 121369386: serine/threonine-protein kinase PAK 1-like isoform X1 [K04409; EC 2.7.11.1]
- 121369387: serine/threonine-protein kinase PAK 1-like [K04409; EC 2.7.11.1]
- 121379983: stress-activated protein kinase JNK-like isoform X1 [K04440; EC 2.7.11.24]
- 121366960: LOW QUALITY PROTEIN: mitogen-activated protein kinase 14-like [K04441; EC 2.7.11.24]
- 121369194: mitogen-activated protein kinase 14-like isoform X1 [K04441; EC 2.7.11.24]
- 121371216: RAC-gamma serine/threonine-protein kinase-like isoform X1 [K04456; EC 2.7.11.1]
- 121368415: ras-like GTP-binding protein RHO [K04513]
- 121369404: rho-related GTP-binding protein RhoA-A-like [K04513]
- 121369405: ras-like GTP-binding protein rhoA [K04513]
- 121372553: ras-like GTP-binding protein Rho1 [K04513]
- 121380761: rho-related GTP-binding protein RhoA-D-like [K04513]
- 121380762: ras-like GTP-binding protein Rho1 [K04513]
- 121385870: amyloid beta A4 protein [K04520]
- 121371161: voltage-gated sodium channel type VIII alpha [K04840]
- 121380502: potassium voltage-gated channel Shaker-related subfamily A member 1 [K04874]
- 121369381: potassium voltage-gated channel subfamily A member 10-like [K04879]
- 121388093: short transient receptor potential channel 3-like [K04969]
- 121390271: short transient receptor potential channel 6-like [K04969]
- 121378192: brain-specific angiogenesis inhibitor 1-associated protein 2-like protein 2 isoform X1 [K05627]
- 121367437: atrophin-1 interacting protein 1 [K05629]
- 121373886: actin, cytoplasmic-like [K05692]
- 121374108: actin-5-like isoform X1 [K05692]
- 121374109: actin-5 [K05692]
- 121374110: actin, cytoplasmic [K05692]
- 121374111: LOW QUALITY PROTEIN: actin-like [K05692]
- 121374286: actin, cytoplasmic 3-like [K05692]
- 121376475: actin, adductor muscle-like isoform X1 [K05692]
- 121376515: actin, cytoplasmic-like [K05692]
- 121378579: actin-2-like [K05692]
- 121378761: actin, cytoplasmic 1-like [K05692]
- 121384432: actin, adductor muscle [K05692]
- 121376524: tyrosine-protein phosphatase Lar-like isoform X1 [K05695; EC 3.1.3.48]
- 121370337: alpha-actinin-like isoform X1 [K05699]
- 121381142: vinculin-like isoform X1 [K05700]
- 121373371: tight junction protein ZO-1-like isoform X1 [K05701]
- 121372588: afadin [K05702]
- 121381151: integrin beta-PS-like [K05719]
- 121374936: focal adhesion kinase 1-like isoform X1 [K05725; EC 2.7.10.2]
- 121385904: LOW QUALITY PROTEIN: tyrosine-protein kinase CSK-like [K05728; EC 2.7.10.4]
- 121383461: guanine nucleotide exchange factor VAV [K05730]
- 121371880: serine/threonine-protein kinase PAK 4-like isoform X1 [K05734; EC 2.7.11.1]
- 121383444: actin-related protein 2\/3 complex subunit 5-like [K05754]
- 121368060: actin-related protein 2\/3 complex subunit 4 [K05755]
- 121391613: actin-related protein 2\/3 complex subunit 3-A-like [K05756]
- 121378550: actin-related protein 2\/3 complex subunit 1A-B-like isoform X1 [K05757]
- 121391170: actin-related protein 2\/3 complex subunit 1A-like [K05757]
- 121380616: actin-related protein 2\/3 complex subunit 2-like [K05758]
- 121369308: paxillin [K05760]
- 121369795: tyrosine-protein kinase SRK2-like [K05854; EC 2.7.10.2]
- 121373058: tyrosine-protein kinase Yes-like [K05854; EC 2.7.10.2]
- 121390361: protein kinase C iota type-like isoform X1 [K06069; EC 2.7.11.13]
- 121374175: LIM and calponin homology domains-containing protein 1-like isoform X1 [K06084]
- 121375002: afadin- and alpha-actinin-binding protein A-like [K06085]
- 121379849: sorbin and SH3 domain containing protein 1 [K06086]
- 121388266: partitioning defective 6 homolog beta-like [K06093]
- 121391253: LOW QUALITY PROTEIN: partitioning defective 6 homolog beta-like [K06093]
- 121376453: multiple PDZ domain protein [K06095]
- 121371158: peripheral plasma membrane protein CASK-like isoform X1 [K06103; EC 2.7.11.1]
- 121383336: spectrin alpha chain-like isoform X1 [K06114]
- 121371112: spectrin beta chain, non-erythrocytic 5-like isoform X1 [K06115]
- 121371658: spectrin beta chain-like isoform X1 [K06115]
- 121378389: 3-phosphoinositide-dependent protein kinase 1-like [K06276; EC 2.7.11.1]
- 121380926: integrin alpha-4-like isoform X1 [K06483]
- 121381504: integrin alpha-4-like [K06483]
- 121369444: uncharacterized protein LOC121369444 [K06491]
- 121385766: fasciclin-2-like isoform X1 [K06491]
- 121378126: L1 cell adhesion molecule [K06550]
- 121388146: CD209 antigen-like protein C [K06563]
- 121382632: tyrosine-protein kinase ABL1-like [K06619; EC 2.7.10.2]
- 121386187: roundabout homolog 1-like isoform X1 [K06754]
- 121386355: cell adhesion molecule 3 [K06780]
- 121382879: slit 2 [K06839]
- 121378783: netrin 1 [K06843]
- 121390611: LOW QUALITY PROTEIN: tyrosine-protein phosphatase non-receptor type 11-like [K07293; EC 3.1.3.48]
- 121367559: tubulin alpha-3 chain-like isoform X1 [K07374]
- 121377910: tubulin alpha-1 chain-like [K07374]
- 121379593: tubulin alpha-1C chain-like [K07374]
- 121380375: tubulin alpha-1B chain-like [K07374]
- 121380420: tubulin alpha-1B chain-like isoform X1 [K07374]
- 121380580: tubulin alpha-1A chain-like isoform X1 [K07374]
- 121380764: tubulin alpha chain, testis-specific-like [K07374]
- 121380907: tubulin alpha-1A chain-like isoform X1 [K07374]
- 121382025: tubulin alpha-1 chain-like isoform X1 [K07374]
- 121382198: tubulin alpha-1B chain-like isoform X1 [K07374]
- 121382785: tubulin alpha-2/alpha-4 chain-like [K07374]
- 121382786: tubulin alpha-2/alpha-4 chain-like isoform X1 [K07374]
- 121382788: tubulin alpha-2/alpha-4 chain-like [K07374]
- 121382795: tubulin alpha-2/alpha-4 chain-like isoform X1 [K07374]
- 121382965: tubulin alpha-2/alpha-4 chain-like isoform X1 [K07374]
- 121383373: tubulin alpha-2/alpha-4 chain-like [K07374]
- 121383935: tubulin alpha-2/alpha-4 chain-like [K07374]
- 121384015: tubulin alpha-2/alpha-4 chain-like isoform X1 [K07374]
- 121384119: tubulin alpha-1 chain [K07374]
- 121384142: tubulin alpha-3 chain-like isoform X1 [K07374]
- 121384273: tubulin alpha chain, testis-specific-like [K07374]
- 121386270: tubulin alpha-2/alpha-4 chain [K07374]
- 121386279: tubulin alpha-1A chain [K07374]
- 121386285: tubulin alpha-1 chain-like [K07374]
- 121386298: tubulin alpha-1A chain-like [K07374]
- 121386304: tubulin alpha-2/alpha-4 chain-like [K07374]
- 121374120: tubulin beta chain-like [K07375]
- 121387349: tubulin beta chain [K07375]
- 121388042: tubulin beta chain-like isoform X1 [K07375]
- 121388043: tubulin beta-4B chain-like [K07375]
- 121388044: tubulin beta chain-like isoform X1 [K07375]
- 121388045: tubulin beta chain-like [K07375]
- 121388046: tubulin beta chain-like [K07375]
- 121388047: tubulin beta-4B chain isoform X1 [K07375]
- 121388048: tubulin beta-4B chain-like [K07375]
- 121388049: tubulin beta chain-like [K07375]
- 121388072: tubulin beta-4B chain-like [K07375]
- 121388098: tubulin beta chain-like [K07375]
- 121388189: tubulin beta chain-like [K07375]
- 121388229: tubulin beta chain-like isoform X1 [K07375]
- 121388230: tubulin beta chain-like isoform X1 [K07375]
- 121388502: tubulin beta chain-like [K07375]
- 121388503: tubulin beta chain-like [K07375]
- 121389373: tubulin beta-4B chain-like [K07375]
- 121372143: neuroligin-4, Y-linked-like [K07378]
- 121374797: neuroligin-4, X-linked-like [K07378]
- 121374928: LOW QUALITY PROTEIN: neuroligin-1-like [K07378]
- 121375602: cholinesterase-like isoform X1 [K07378]
- 121376367: neuroligin-4, X-linked-like [K07378]
- 121377640: cholinesterase 1-like isoform X1 [K07378]
- 121385190: contactin associated protein-like 2 [K07380]
- 121367427: SLIT-ROBO Rho GTPase-activating protein 1-like isoform X1 [K07526]
- 121383738: ras-related protein Rap-1b-like [K07836]
- 121370928: ADP-ribosylation factor 6-like [K07941]
- 121372211: ADP-ribosylation factor 6-like [K07941]
- 121381041: ADP-ribosylation factor 6 [K07941]
- 121382016: ADP-ribosylation factor 6-like [K07941]
- 121378901: Rap guanine nucleotide exchange factor 2 [K08018]
- 121379261: ankyrin-2-like isoform X1 [K09255]
- 121378281: myosin heavy chain, non-muscle-like isoform X1 [K10352]
- 121379531: putative leucine-rich repeat-containing protein DDB_G0290503 [K10352]
- 121389985: dynein light chain 2, cytoplasmic-like [K10418]
- 121390037: dynein light chain 2, cytoplasmic-like isoform X1 [K10418]
- 121390259: dynein light chain 2, cytoplasmic-like [K10418]
- 121390519: dynein light chain 2, cytoplasmic [K10418]
- 121385188: myosin-2 essential light chain-like [K12751]
- 121383204: myosin regulatory light chain, smooth muscle-like isoform X1 [K12755]
- 121376167: myosin regulatory light chain 12B-like [K12757]
- 121377462: myosin regulatory light chain 12A-like isoform X1 [K12757]
- 121367958: ERC protein 2-like isoform X1 [K16072]
- 121377608: gliomedin [K16364]
- 121383755: ras GTPase-activating-like protein IQGAP1 isoform X1 [K16848]
- 121371250: actin-related protein 2 [K17260]
- 121387384: actin-related protein 3-A [K18584]
- 121380057: calcium-dependent protein kinase C-like isoform X1 [K19662; EC 2.7.11.13]
- 121369870: NCK adaptor protein 2 [K19862]
- 121388003: protein MTSS 1-like isoform X1 [K20128]
- 121382683: DNA ligase 1-like [K20234]
- 121367457: glutamate receptor-interacting protein 1-like [K20251]
- 121379305: caskin-2-like [K21952]
- 121368243: neural Wiskott-Aldrich syndrome protein-like [K23612]
- 121374786: band 4.1-like protein 1/2/3 [K23961]
- 121386944: nephrin [K24496]
- 121386935: Kirrel/Neph family protein [K25874]
- 121381325: LOW QUALITY PROTEIN: liprin-alpha-1-like [K26226]
- 121387468: MAGUK p55 subfamily member 6 [K28619]

The pathway described above: IgSF CAM signaling - Gigantopelta aegis (peltospirid snail)
KEGG pathway gae04517
